Organism: Paenibacillus tyrphae. Proteins placed by automatic annotation (unreviewed entries).

Sub-pathway: L-glutamate 5-semialdehyde from L-glutamate
Step 1 of 2: glutamate 5-kinase (EC 2.7.2.11). Genes: proB (ET33_25690, A0A081P997)
  L-glutamate + ATP = L-glutamyl 5-phosphate + ADP [RHEA:14877]
Step 2 of 2: glutamate-5-semialdehyde dehydrogenase (EC 1.2.1.41). Genes: proA (ET33_25685, A0A081P996)
  L-glutamate 5-semialdehyde + phosphate + NADP(+) = L-glutamyl 5-phosphate + NADPH + H(+) [RHEA:19541]

Sub-pathway: L-glutamate 5-semialdehyde from L-ornithine
Step 1 of 1: ornithine aminotransferase (EC 2.6.1.13). Genes: rocD (ET33_30575, A0A081NTR2)
  a 2-oxocarboxylate + L-ornithine = L-glutamate 5-semialdehyde + an L-alpha-amino acid [RHEA:13877]

Sub-pathway: L-proline from L-glutamate 5-semialdehyde
Step 1 of 1: pyrroline-5-carboxylate reductase (EC 1.5.1.2). Genes: proC (ET33_25680, A0A081P995)
  L-proline + NAD(+) = (S)-1-pyrroline-5-carboxylate + NADH + 2 H(+) [RHEA:14105]
  L-proline + NADP(+) = (S)-1-pyrroline-5-carboxylate + NADPH + 2 H(+) [RHEA:14109]
Step 1 of 1: pyrroline-5-carboxylate reductase (EC 1.5.1.2). Genes: proC (ET33_24915, A0A081P8V2)
  L-proline + NADP(+) = (S)-1-pyrroline-5-carboxylate + NADPH + 2 H(+) [RHEA:14109]
  L-proline + NAD(+) = (S)-1-pyrroline-5-carboxylate + NADH + 2 H(+) [RHEA:14105]

Pathway: L-proline biosynthesis (amino-acid biosynthesis) in Paenibacillus tyrphae.
